Citric Acid Cycle in Escherichia vulneris NBRC 102420
Subsystem of EMBL GEMs Escherichia vulneris NBRC 102420, a genome-scale metabolic model of Escherichia vulneris NBRC 102420. It holds 14 reactions and 23 genes.
The model file names no subsystems; reactions are grouped by the subsystem or pathway that their identifiers have in BiGG, VMH, KEGG or MetaCyc, so a group may be only a fragment of its pathway.

- 2-Demethylmenaquinol 8 + Fumarate -> 2-Demethylmenaquinone 8 + Succinate in the cytosol. Fumarate reductase (EC 1.3.99.1), encoded by WP_042388681.1 and WP_042388683.1 and WP_042388685.1 and WP_042388687.1.
- ATP + CoA + Succinate <-> ADP + Phosphate + Succinyl-CoA in the cytosol. Succinyl-CoA synthetase (ADP-forming) (EC 6.2.1.5), encoded by sucC and sucD.
- Fumarate + H2O <-> L-Malate in the cytosol. Fumarase (EC 4.2.1.2), encoded by WP_042393691.1 or WP_042393694.1.
- L-Malate + NAD+ <-> H+ + NADH + Oxaloacetate in the cytosol. Malate dehydrogenase (EC 1.1.1.37), encoded by WP_042390032.1.
- Acetyl-CoA + H2O + Oxaloacetate -> Citrate + CoA + H+ in the cytosol. Citrate synthase (EC 2.3.3.3), encoded by WP_042392130.1.
- Citrate <-> Isocitrate in the cytosol. Aconitase (EC 4.2.1.3), encoded by WP_042394304.1 or WP_072015206.1.
- Cis-Aconitate + H2O <-> Isocitrate in the cytosol. Aconitase (half-reaction B, Isocitrate hydro-lyase) (EC 4.2.1.3), encoded by WP_042394304.1 or WP_072015206.1.
- Isocitrate + NADP+ <-> 2-Oxoglutarate + CO2 + NADPH in the cytosol. Isocitrate dehydrogenase (NADP) (EC 1.1.1.42), encoded by WP_042392888.1.
- 2-Oxoglutarate + CoA + NAD+ -> CO2 + NADH + Succinyl-CoA in the cytosol. 2-Oxogluterate dehydrogenase (EC 2.3.1.61), encoded by lpdA and WP_042392141.1 and WP_042392142.1.
- Citrate <-> Cis-Aconitate + H2O in the cytosol. Aconitase (half-reaction A, Citrate hydro-lyase) (EC 4.2.1.3), encoded by WP_042394304.1 or WP_072015206.1.
- L-Malate + Ubiquinone-8 -> Oxaloacetate + Ubiquinol-8 in the cytosol. Malate dehydrogenase (ubiquinone 8 as acceptor), encoded by WP_042389484.1 or WP_042389646.1.
- L-Malate + Menaquinone 8 -> Menaquinol 8 + Oxaloacetate in the cytosol. Malate dehydrogenase (menaquinone 8 as acceptor), encoded by WP_042389646.1.
- Fumarate + Menaquinol 8 -> Menaquinone 8 + Succinate in the cytosol. Fumarate reductase, encoded by WP_042388681.1 and WP_042388683.1 and WP_042388685.1 and WP_042388687.1.
- FADH2 + Fumarate -> FAD + Succinate in the cytosol. Succinate dehydrogenase (EC 1.3.5.1), encoded by WP_042390060.1 or (sdhC and sdhD and WP_042392136.1 and sdhB).